Aminosugar metabolism in Enterococcus sp 7L76
Subsystem of AGORA2 Enterococcus sp 7L76, a genome-scale metabolic model of Enterococcus sp 7L76, version 2.01. It holds 14 reactions and 17 genes.

1. Hexosaminidase (AHEXASE3), EC 3.2.1.52
   N,N-diacetylchitobiose + H2O <-> 2 N-acetyl-D-glucosamine  (cytosol)
   Genes: 657310.3.peg.20
   MetaNetX MNXR5635

2. N-Acetylglucosamine Kinase (ACGAMK), EC 2.7.1.59
   N-acetyl-D-glucosamine + ATP -> N-acetyl-D-glucosamine 6-phosphate(2-) + ADP + H+  (cytosol)
   Rhea 17420; KEGG R01201; MetaNetX MNXR95249

3. N-Acetylglucosamine-6-Phosphate Deacetylase (AGDC), EC 3.5.1.25
   N-acetyl-D-glucosamine 6-phosphate(2-) + H2O -> Acetate + D-Glucosamine 6-phosphate  (cytosol)
   Genes: 657310.3.peg.2028 or 657310.3.peg.2584
   Rhea 22939; KEGG R02059; MetaNetX MNXR95528

4. Glucosamine-6-Phosphate Deaminase (G6PDA), EC 3.5.99.6
   D-Glucosamine 6-phosphate + H2O -> D-Fructose 6-phosphate + Ammonium  (cytosol)
   Genes: 657310.3.peg.1762 or 657310.3.peg.1776
   Rhea 12175; KEGG R00765; MetaNetX MNXR99905

5. Glutamine-Fructose-6-Phosphate Transaminase (GF6PTA), EC 2.6.1.16
   D-Fructose 6-phosphate + L-glutamine -> D-Glucosamine 6-phosphate + L-glutamate  (cytosol)
   Genes: 657310.3.2613.peg or 657310.3.459.peg
   MetaNetX MNXR100107

6. N-acetylmannosamine 6-phosphate epimerase (AMANAPEr), EC 5.1.3.9
   N-acetyl-D-mannosamine 6-phosphate(2-) <-> N-acetyl-D-glucosamine 6-phosphate(2-)  (cytosol)
   Genes: 657310.3.peg.2684
   MetaNetX MNXR81674

7. UDP-N-Acetylglucosamine Diphosphorylase (UAGDP), EC 2.7.7.23
   N-Acetyl-D-glucosamine 1-phosphate + H+ + UTP -> Diphosphate + UDP-N-acetyl-alpha-D-glucosamine(2-)  (cytosol)
   Genes: 657310.3.2674_5_4.peg
   MetaNetX MNXR105033

8. UDP-N-acetylglucosamine 2-epimerase (UAG2E), EC 5.1.3.14
   UDP-N-acetyl-alpha-D-glucosamine(2-) <-> UDP-N-acetyl-D-mannosamine  (cytosol)
   Genes: 657310.3.peg.1923
   MetaNetX MNXR55976

9. beta-1,4-N-acetylmannosaminyltransferase (UACMAMAT), EC 2.4.1.187
   UDP-N-acetyl-D-mannosamine + Undecaprenyl diphospho N-acetyl-glucosamine <-> N-Acetyl-beta-D-mannosaminyl-1,4-N-acetyl-D- glucosaminyldiphosphoundecaprenol + H+ + UDP  (cytosol)
   Genes: 657310.3.peg.2404
   MetaNetX MNXR71097

10. UDP-N-acetyl-D-glucosamine 2-epimerase (Hydrolysis) (UAG2EMA), EC 3.2.1.183, 5.1.3.14, 5.1.3.7
   H2O + UDP-N-acetyl-alpha-D-glucosamine(2-) <-> N-acetyl-D-mannosamine + H+ + UDP  (cytosol)
   Genes: 657310.3.peg.1923
   KEGG R00414; MetaNetX MNXR105025

11. N-Acetyl-D-Mannosamine Kinase (AMANK), EC 2.7.1.60
   N-acetyl-D-mannosamine + ATP -> N-acetyl-D-mannosamine 6-phosphate(2-) + ADP + H+  (cytosol)
   Genes: 657310.3.peg.276
   Rhea 25256; KEGG R02705; MetaNetX MNXR95805

12. UDP-N-Acetylglucosamine 4-Epimerase (UAG4E), EC 5.1.3.7
   UDP-N-acetyl-alpha-D-glucosamine(2-) <-> UDP-N-acetyl-D-galactosamine(2-)  (cytosol)
   Genes: 657310.3.peg.1710 or 657310.3.peg.477
   MetaNetX MNXR55978

13. UDP-N-acetylglucosamine 1-carboxyvinyltransferase (EC 2.5.1.7) (UAGCVT_r)
   Phosphoenolpyruvate + UDP-N-acetyl-alpha-D-glucosamine(2-) <-> phosphate + UDP-N-acetyl-3-O-(1-carboxyvinyl)-D-glucosamine  (cytosol)
   Genes: 657310.3.peg.894
   MetaNetX MNXR55980

14. UDPgalactopyranose mutase (UDPGALM), EC 5.4.99.9
   UDP-D-galactose(2-) -> UDP-D-galacto-1,4-furanose  (cytosol)
   Genes: 657310.3.peg.741 and 657310.3.peg.742
   MetaNetX MNXR55999